Organism: Mus musculus (translated from human by orthology)

Regulation collected from pathway and interaction resources:
- Acvr1 (Activin receptor type-1) acts on [this gene product] [HPRD, PhosphoPoint; PMID 15761153]
- Bmpr1b (Bone morphogenetic protein receptor type-1B) acts on [this gene product] [HPRD, PhosphoPoint; PMID 15761153]
- Tgfbr1 (TGF-beta receptor type-1) acts on [this gene product] [HPRD, PhosphoPoint; PMID 15761153]
- Ar (Androgen receptor) regulates transcription of [this gene product] [HTRIdb; PMID 20610535]
- Binding partners, no direction known: Fhl2 [HINT, HuRI, IntAct; PMID 33961781, 32296183]

Target: Rasl12
Identifier: Q08AT1
Protein name: Ras-like protein family member 12